Urea degradation in Mycolicibacterium wolinskyi

Class: Nitrogen metabolism. Proteins placed by automatic annotation (unreviewed entries).

Sub-pathway: CO(2) and NH(3) from urea (urease route)
Step 1 of 1: urease (EC 3.5.1.5). Genes: AFM11_35605 (A0A132PB09), ureC (AFM11_35610, A0A132PB63), ureC (AFM11_19905, A0A132PJB6), ureA (AFM11_19915, A0A132PJD3), ureB (AFM11_19910, A0A132PK80), ureB (AFM11_15240, A0A132PLF5), ureC (AFM11_15245, A0A132PMB4)
  urea + 2 H2O + H(+) = hydrogencarbonate + 2 NH4(+) [RHEA:20557]
